Glycerol degradation via glycerol kinase pathway in Euroglyphus maynei

Class: Polyol metabolism. Proteins placed by automatic annotation (unreviewed entries).

Sub-pathway: sn-glycerol 3-phosphate from glycerol
Step 1 of 1: glycerol kinase (EC 2.7.1.30). Genes: BLA29_000852 (A0A1Y3B7X7)
  glycerol + ATP = sn-glycerol 3-phosphate + ADP + H(+) [RHEA:21644]
